TRNA-queuosine biosynthesis in Nibricoccus aquaticus

Class: tRNA modification. Proteins placed by automatic annotation (unreviewed entries).

Member: preQ1 synthase (EC 1.7.1.13). Genes: queF (CMV30_12220, A0A290QK02)
  7-aminomethyl-7-carbaguanine + 2 NADP(+) = 7-cyano-7-carbaguanine + 2 NADPH + 3 H(+) [RHEA:13409]
Member: tRNA-guanosine(34) preQ1 transglycosylase (EC 2.4.2.29). Genes: tgt (CMV30_07495, A0A290Q5N6), tgt (CMV30_06215, A0A290Q8S2)
  7-aminomethyl-7-carbaguanine + guanosine(34) in tRNA = 7-aminomethyl-7-carbaguanosine(34) in tRNA + guanine [RHEA:24104]
Member: S-adenosylmethionine:tRNA ribosyltransferase-isomerase (EC 2.4.99.17). Genes: queA (CMV30_14605, A0A290QNZ0)
  7-aminomethyl-7-carbaguanosine(34) in tRNA + S-adenosyl-L-methionine = epoxyqueuosine(34) in tRNA + adenine + L-methionine + 2 H(+) [RHEA:32155]
